Pathway: Pentose and glucuronate interconversions - Runella slithyformis
KEGG pathway rsi00040
Organism: Runella slithyformis (Prokaryotes > Bacteria > Bacteroidota > Runella)
The steps and any description are KEGG's general ones. This genome's genes are matched to them by orthology.
Class: Metabolism > Carbohydrate metabolism

[Galacturonate degradation, bacteria, galacturonate => pyruvate + glyceraldehyde-3P (module M00631, complete in this genome)]
1. D-Galacturonate <=> D-Tagaturonate (R01983, EC 5.3.1.12). Catalysed by glucuronate isomerase: Runsl_2283.
2. D-Tagaturonate => D-Altronate. D-Altronate + NAD+ <=> D-Tagaturonate + NADH + H+ (R02555, EC 1.1.1.58). Catalysed by tagaturonate reductase: Runsl_2062, Runsl_2282.
3. D-Altronate => 2-Dehydro-3-deoxy-D-gluconate. D-Altronate <=> 2-Dehydro-3-deoxy-D-gluconate + H2O (R01540, EC 4.2.1.7). Catalysed by altronate hydrolase: Runsl_5754.
4. 2-Dehydro-3-deoxy-D-gluconate <=> 2-Dehydro-3-deoxy-6-phospho-D-gluconate. ATP + 2-Dehydro-3-deoxy-D-gluconate <=> ADP + 2-Dehydro-3-deoxy-6-phospho-D-gluconate (R01541, EC 2.7.1.45). Catalysed by 2-dehydro-3-deoxygluconokinase: Runsl_2284, Runsl_3991.
5. 2-Dehydro-3-deoxy-6-phospho-D-gluconate <=> Pyruvate + D-Glyceraldehyde 3-phosphate. 2-Dehydro-3-deoxy-6-phospho-D-gluconate <=> D-Glyceraldehyde 3-phosphate + Pyruvate (R05605, EC 4.1.2.14). Catalysed by 2-dehydro-3-deoxyphosphogluconate aldolase / (4S)-4-hydroxy-2-oxoglutarate aldolase: Runsl_2285, Runsl_5021.

[Further reactions]
- UDP-glucose <=> UDP-glucuronate. UDP-glucose + H2O + 2 NAD+ <=> UDP-glucuronate + 2 NADH + 2 H+ (R00286, EC 1.1.1.22). Catalysed by UDPglucose 6-dehydrogenase: Runsl_3189.
- beta-D-Glucuronoside => D-Glucuronate. H2O + beta-D-Glucuronoside <=> D-Glucuronate + Alcohol (R01478, EC 3.2.1.31). Catalysed by beta-glucuronidase: Runsl_2641.
- Xylitol <=> D-Xylulose. Xylitol + NAD+ <=> D-Xylulose + NADH + H+ (R01896, EC 1.1.1.14). Catalysed by L-iditol 2-dehydrogenase: Runsl_0499.
- D-Xylulose <=> D-Xylulose 5-phosphate. ATP + D-Xylulose <=> ADP + D-Xylulose 5-phosphate (R01639, EC 2.7.1.17). Catalysed by xylulokinase: Runsl_1089.
- D-Glucose 1-phosphate => UDP-glucose. UTP + D-Glucose 1-phosphate <=> Diphosphate + UDP-glucose (R00289, EC 2.7.7.9). Catalysed by UTP--glucose-1-phosphate uridylyltransferase: Runsl_3036.
- D-Glucuronate <=> D-Fructuronate (R01482, EC 5.3.1.12). Catalysed by glucuronate isomerase: Runsl_2283.
- D-Mannonate <=> 2-Dehydro-3-deoxy-D-gluconate. D-Mannonate <=> 2-Dehydro-3-deoxy-D-gluconate + H2O (R05606, EC 4.2.1.8). Catalysed by mannonate dehydratase: Runsl_1200, Runsl_2561, Runsl_2844; mannonate dehydratase: Runsl_5025.
- 3-Dehydro-L-gulonate <=> (4R,5S)-4,5,6-Trihydroxy-2,3-dioxohexanoate. 3-Dehydro-L-gulonate + NAD+ <=> (4R,5S)-4,5,6-Trihydroxy-2,3-dioxohexanoate + NADH + H+ (R02637, EC 1.1.1.130). Catalysed by 3-dehydro-L-gulonate 2-dehydrogenase: Runsl_5467.
- 3-Dehydro-L-gulonate <=> (4R,5S)-4,5,6-Trihydroxy-2,3-dioxohexanoate. 3-Dehydro-L-gulonate + NADP+ <=> (4R,5S)-4,5,6-Trihydroxy-2,3-dioxohexanoate + NADPH + H+ (R02639, EC 1.1.1.130). Catalysed by 3-dehydro-L-gulonate 2-dehydrogenase: Runsl_5467.
- L-Xylulose <=> L-Lyxose (R01906, EC 5.3.1.-). Catalysed by L-rhamnose isomerase / sugar isomerase: Runsl_1174.
- 2-Dehydro-3-deoxy-D-xylonate => 2,5-Dioxopentanoate. 2-Dehydro-3-deoxy-D-xylonate <=> 2,5-Dioxopentanoate + H2O (R09186, EC 4.2.1.141). Catalysed by 2-dehydro-3-deoxy-D-arabinonate dehydratase: Runsl_5756.
- 2,5-Dioxopentanoate => 2-Oxoglutarate. 2,5-Dioxopentanoate + NADP+ + H2O <=> 2-Oxoglutarate + NADPH + H+ (R00264, EC 1.2.1.26). Catalysed by 2,5-dioxopentanoate dehydrogenase: Runsl_3856, Runsl_5755.
- D-Xylose <=> D-Xylulose (R01432, EC 5.3.1.5). Catalysed by xylose isomerase: Runsl_2951.
- Xylitol => D-Xylose. Xylitol + Oxygen <=> D-Xylose + Hydrogen peroxide (R07152, EC 1.1.3.41). Catalysed by alditol oxidase: Runsl_5602.
- Links 2-Dehydro-3-deoxy-L-galactonate and (4S)-4,6-Dihydroxy-2,5-dioxohexanoate. 2-Dehydro-3-deoxy-L-galactonate + NAD+ <=> (4S)-4,6-Dihydroxy-2,5-dioxohexanoate + NADH + H+ (R11035, EC 1.1.1.389). Catalysed by 2-dehydro-3-deoxy-L-galactonate 5-dehydrogenase: Runsl_4779.
- 5-Dehydro-4-deoxy-D-glucuronate <=> (4S)-4,6-Dihydroxy-2,5-dioxohexanoate (R04383, EC 5.3.1.17). Catalysed by 4-deoxy-L-threo-5-hexosulose-uronate ketol-isomerase: Runsl_2245, Runsl_2294.
- 4-Deoxy-L-threo-hex-4-enopyranuronate <=> 5-Dehydro-4-deoxy-D-glucuronate (R13196, EC 4.2.99.25). Catalysed by unsaturated pyranuronate lyase: Runsl_2280.
- 2-Dehydro-3-deoxy-D-gluconate <=> (4S)-4,6-Dihydroxy-2,5-dioxohexanoate. 2-Dehydro-3-deoxy-D-gluconate + NAD+ <=> (4S)-4,6-Dihydroxy-2,5-dioxohexanoate + NADH + H+ (R01542, EC 1.1.1.127). Catalysed by 2-dehydro-3-deoxy-D-gluconate 5-dehydrogenase: Runsl_2246, Runsl_4765.
- D-Ribulose 5-phosphate <=> D-Xylulose 5-phosphate (R01529, EC 5.1.3.1). Catalysed by ribulose-phosphate 3-epimerase: Runsl_4397.
- D-Ribulose <=> D-Ribulose 5-phosphate. ATP + D-Ribulose <=> ADP + D-Ribulose 5-phosphate (R01526, EC 2.7.1.16). Catalysed by L-ribulokinase: Runsl_3382.
- L-Arabinose <=> L-Ribulose (R01761, EC 5.3.1.4). Catalysed by L-arabinose isomerase: Runsl_3383, Runsl_3823.
- L-Ribulose <=> L-Ribulose 5-phosphate. ATP + L-Ribulose <=> ADP + L-Ribulose 5-phosphate (R02439, EC 2.7.1.16). Catalysed by L-ribulokinase: Runsl_3382.
- L-Ribulose 5-phosphate <=> D-Xylulose 5-phosphate (R05850, EC 5.1.3.4). Catalysed by L-ribulose-5-phosphate 4-epimerase: Runsl_3385.

[Modules complete in this genome]
- Galacturonate degradation, bacteria, galacturonate => pyruvate + glyceraldehyde-3P (M00631)
